RNA degradation - Agromyces archimandritae
KEGG pathway aarc03018
Organism: Agromyces archimandritae (Prokaryotes > Bacteria > Actinomycetota > Agromyces)
The steps and any description are KEGG's general ones. This genome's genes are matched to them by orthology.
Class: Genetic Information Processing > Folding, sorting and degradation

Genes:
- G127AT_15815: ribonuclease E/G [K08300; EC 3.1.26.12]
- eno (G127AT_12785): phosphopyruvate hydratase [K01689; EC 4.2.1.11]
- G127AT_02085: polyribonucleotide nucleotidyltransferase [K00962; EC 2.7.7.8]
- G127AT_10765: DEAD/DEAH box helicase [K05592; EC 5.6.2.7]
- recQ (G127AT_05125): DNA helicase RecQ [K03654; EC 5.6.2.4]
- rho (G127AT_02725): transcription termination factor Rho [K03628]
- G127AT_01950: ribonuclease J [K12574; EC 3.1.-.-]
- dnaK (G127AT_08435): molecular chaperone DnaK [K04043]
- groL (G127AT_11865): chaperonin GroEL [K04077; EC 5.6.1.7]
- G127AT_11730: RNA degradosome polyphosphate kinase [K00937; EC 2.7.4.1]
- G127AT_07845: CCA tRNA nucleotidyltransferase [K00970; EC 2.7.7.19]
